Fatty acid beta-oxidation in Permianibacter aggregans

Class: Lipid metabolism. Proteins placed by automatic annotation (unreviewed entries).

Member: long-chain-acyl-CoA dehydrogenase (EC 1.3.8.8); medium-chain acyl-CoA dehydrogenase (EC 1.3.8.7). Genes: EV696_1245 (A0A4R6UH21), EV696_101199 (A0A4R6UY48)
  a long-chain 2,3-saturated fatty acyl-CoA + oxidized [electron-transfer flavoprotein] + H(+) = a long-chain (2E)-enoyl-CoA + reduced [electron-transfer flavoprotein] [RHEA:17721]
  a medium-chain 2,3-saturated fatty acyl-CoA + oxidized [electron-transfer flavoprotein] + H(+) = a medium-chain (2E)-enoyl-CoA + reduced [electron-transfer flavoprotein] [RHEA:14477]
Member: acetyl-CoA C-acyltransferase (EC 2.3.1.16). Genes: fadA (EV696_11029, A0A4V3D7C7)
  an acyl-CoA + acetyl-CoA = a 3-oxoacyl-CoA + CoA [RHEA:21564]
Member: 3-hydroxyacyl-CoA dehydrogenase (EC 1.1.1.35). Genes: EV696_12432 (A0A4R6UCX4), EV696_11028 (A0A4R6UML7)
  a (3S)-3-hydroxyacyl-CoA + NAD(+) = a 3-oxoacyl-CoA + NADH + H(+) [RHEA:22432]
